Pentose and glucuronate interconversion in Dinghuibacter silviterrae

Class: Carbohydrate metabolism. Proteins placed by automatic annotation (unreviewed entries).

Member: glucuronate isomerase (EC 5.3.1.12). Genes: uxaC (EDB95_4262, A0A4R8DFQ4), uxaC (EDB95_0208, A0A4R8DMI2)
  D-glucuronate = D-fructuronate [RHEA:13049]
  aldehydo-D-galacturonate = keto-D-tagaturonate [RHEA:27702]
Member: mannonate dehydratase (EC 4.2.1.8). Genes: EDB95_3724 (A0A4R8DED5), uxuA (EDB95_2634, A0A4R8DTH7)
  D-mannonate = 2-dehydro-3-deoxy-D-gluconate + H2O [RHEA:20097]
